Urea degradation in Salipaludibacillus keqinensis

Class: Nitrogen metabolism. Proteins placed by automatic annotation (unreviewed entries).

Sub-pathway: CO(2) and NH(3) from urea (urease route)
Step 1 of 1: urease (EC 3.5.1.5). Genes: ureA (CR194_08985, A0A323TDY3), ureC (CR194_08975, A0A323TGB8), ureB (CR194_08980, A0A323TID7)
  urea + 2 H2O + H(+) = hydrogencarbonate + 2 NH4(+) [RHEA:20557]
